Disease: pontocerebellar hypoplasia type 7
Species: Mus musculus
Database: Rat Genome Database disease ontology annotations
Description: A pontocerebellar hypoplasia that is characterized by delayed psychomotor development, hypotonia, gonadal abnormalities and respiratory failure, has material basis in autosomal recessive mutation in the TOE1 gene.
Identifier: DOID:0060276
Synonyms: PCH7
Parent terms: is a pontocerebellar hypoplasia
Evidence codes: ISO sequence orthology

Genes annotated directly (1):
- Toe1 (target of EGR1, member 1 (nuclear)): ISO from OMIM; ISO from ClinVar PMID:17576681
